Pathway: Collecting duct acid secretion - Equus asinus (ass)
KEGG pathway eai04966
Organism: Equus asinus (ass) (Eukaryotes > Animals > Mammals > Perissodactyla)
Genes are placed on KEGG's reference pathway by orthology. The organism may not use every step.
Class: Organismal Systems > Excretory system

[Genes]
  ATP4A (106829240): potassium-transporting ATPase alpha chain 1 [K01542; EC 7.2.2.19]
  ATP4B (106848204): potassium-transporting ATPase subunit beta [K01543; EC 7.2.2.19]
  ATP6V1A (106829494): V-type proton ATPase catalytic subunit A [K02145; EC 7.1.2.2]
  ATP6V0D1 (106822427): V-type proton ATPase subunit d 1 [K02146]
  ATP6V0D2 (106829848): V-type proton ATPase subunit d 2 isoform X1 [K02146]
  ATP6V1B1 (106828308): V-type proton ATPase subunit B, kidney isoform [K02147]
  ATP6V1B2 (106831206): V-type proton ATPase subunit B, brain isoform [K02147]
  ATP6V1C1 (106822447): V-type proton ATPase subunit C 1 isoform X1 [K02148]
  ATP6V1C2 (106846046): V-type proton ATPase subunit C 2 isoform X1 [K02148]
  ATP6V1D (106827801): V-type proton ATPase subunit D [K02149]
  ATP6V1E2 (106826415): V-type proton ATPase subunit E 2 [K02150]
  ATP6V1E1 (106839440): V-type proton ATPase subunit E 1 [K02150]
  ATP6V1F (106839535): V-type proton ATPase subunit F [K02151]
  ATP6V1G3 (106823534): V-type proton ATPase subunit G 3 [K02152]
  ATP6V1G1 (106824221): V-type proton ATPase subunit G 1 [K02152]
  ATP6V1G2 (106825027): V-type proton ATPase subunit G 2 [K02152]
  ATP6V0E2 (106824297): V-type proton ATPase subunit e 2 [K02153]
  ATP6V0E1 (106837349): V-type proton ATPase subunit e 1 [K02153]
  ATP6V0A1 (106826331): V-type proton ATPase 116 kDa subunit a1 isoform X1 [K02154]
  ATP6V0A2 (106842224): V-type proton ATPase 116 kDa subunit a2 [K02154]
  ATP6V0A4 (106842640): V-type proton ATPase 116 kDa subunit a isoform X1 [K02154]
  TCIRG1 (106844252): V-type proton ATPase 116 kDa subunit a3 isoform X1 [K02154]
  ATP6V0C (106836253): V-type proton ATPase 16 kDa proteolipid subunit [K02155]
  106836254: V-type H+-transporting ATPase 16kDa proteolipid subunit [K02155]
  SLC4A1 (106836454): band 3 anion transport protein [K06573]
  SLC12A7 (106835897): solute carrier family 12 (potassium/chloride transporter), member 7 [K13627]
  CA2 (106829849): carbonic anhydrase 2 [K18245; EC 4.2.1.1]
